# Photosynthesis > photophosphorylation > cytochrome b6/f complex > assembly > CCB cytochrome b6 maturation system (system IV) > assembly factor (CCB2)

Organism: Micromonas commoda
Source: MapMan bin assignment (PLAZA 5.0)

Genes assigned to this bin (1):
- MCO01G567

Identifier: 1.1.2.9.1.2
Parent bin: Photosynthesis > photophosphorylation > cytochrome b6/f complex > assembly > CCB cytochrome b6 maturation system (system IV)
